glutathione-peroxide redox reactions

Organism: Ananas comosus
Source: PineappleCyc enzyme list, placed on PMN pathways by enzyme name (computationally predicted pathway/genome database)

Identifier: PWY-4081
Pathway class: Reductant Biosynthesis
Evidence in the reference record: computational

Summary (from the reference record of this pathway):
General background: Within their life cycle plants are constantly confronted with the production of reactive oxygen species (ROS) generated in several metabolic processes such as photosynthesis and respiration. Plants have developed a sophisticated defense system including non-enzymatic and highly efficient enzymatic mechanisms to be protected from oxidative damage [PMID 11867229]. Thiols such as the main thiol and reductant in plants glutathione are involved in the detoxification of ROS and related stress factors maintaining the redox balance of the cell (see γ-glutamyl cycle). About the pathway: This pathway shows the reduction of various molecules such as peroxides, or protein-disulfides that are formed from two molecules of glutathione (GSH) and are condensed into the oxidized form of glutathione disulfide (GSSG). The Arabidopsis genome contains a small group of 8 genes encoding for glutathione peroxidases (GLX1-8) which have been shown to be expressed in various cell compartments [PMID 14617062] [PMID 17096689]. Amongst those GLX6 has been demonstrated to catalyze the reduction of hydroperoxides of phospholipids, hence acting as a phospholipid hydroperoxide glutathione peroxidase (PHGPX) (EC 1.11.1.12) in both mitochondria and cytosol [PMID 9511228] [PMID 14617062]. The exact molecular function of most of the remaining glutathione peroxidases remain to be experimentally verified, but it has been suggested that those isoenzymes may function to detoxify hydrogen peroxide using thioredoxin instead of glutathione [PMID 17096689]. The back reaction from GSSG to GSH is catalyzed by glutathione reductase. The gene encoding this enzyme has been identified and characterized in Arabidopsis thaliana. Genomic southern analysis indicates that GR exists as a single copy gene in Arabidopsis thaliana.

Reactions in order:
1. 2 glutathione + hydrogen peroxide => glutathione disulfide + 2 H2O (EC 1.11.1.9; GLUTATHIONE-PEROXIDASE-RXN)
   enzyme: glutathione peroxidase, encoded by Aco003466, Aco011409, Aco011747, Aco011579, Aco021340
   follows step 3
2. 2 glutathione + a hydroperoxy-fatty-acyl-[lipid] => glutathione disulfide + a hydroxy-fatty-acyl-[lipid] + H2O (EC 1.11.1.12; 1.11.1.12-RXN)
   enzyme: glutathione peroxidase, encoded by Aco003466, Aco011409, Aco011747, Aco011579, Aco021340
   follows step 3
3. glutathione disulfide + NADPH + H+ => 2 glutathione + NADP+ (EC 1.8.1.7; GLUTATHIONE-REDUCT-NADPH-RXN)
   enzyme: glutathione reductase, encoded by Aco009670, Aco020254, Aco006959
   follows step 1

Genes (8): Aco003466, Aco011409, Aco011747, Aco011579, Aco021340, Aco009670, Aco020254, Aco006959
